EXOSC7: predicted functional interactions
Reactome functional interaction network. Organism: Homo sapiens.

- EXOSC7 has a predicted functional interaction (classifier score) with DIS3L (0.94), DXO (0.91), RPS16 (0.93).